A KEGG organism pathway
Organism: Citrobacter rodentium (Prokaryotes > Bacteria > Enterobacteria > Citrobacter)
The steps and any description are KEGG's general ones. This genome's genes are matched to them by orthology.

Reaction sequence 1:
1. Phosphatidate => CDP-diacylglycerol. CTP + Phosphatidate <=> Diphosphate + CDP-diacylglycerol (R01799, EC 2.7.7.41). Catalysed by phosphatidate cytidylyltransferase: cdsA (ROD_01781), ROD_16341.
2. CDP-diacylglycerol => Phosphatidylserine. CDP-diacylglycerol + L-Serine <=> CMP + Phosphatidylserine (R01800, EC 2.7.8.8). Catalysed by CDP-diacylglycerol---serine O-phosphatidyltransferase: pssA (ROD_25301).
3. Phosphatidylserine => Phosphatidylethanolamine. Phosphatidylserine <=> Phosphatidylethanolamine + CO2 (R02055, EC 4.1.1.65). Catalysed by phosphatidylserine decarboxylase: psd (ROD_32221).

Further reactions:
- 1,2-Diacyl-sn-glycerol => Phosphatidate. ATP + 1,2-Diacyl-sn-glycerol <=> ADP + Phosphatidate (R02240, EC 2.7.1.107). Catalysed by diacylglycerol kinase (ATP): dgkA (ROD_37041).
- Phosphatidylcholine => 1-Acyl-sn-glycero-3-phosphocholine. Phosphatidylcholine + H2O <=> 1-Acyl-sn-glycero-3-phosphocholine + Fatty acid (R01315, EC 3.1.1.4). Catalysed by phospholipase A1/A2: pldA (ROD_39331).
- Phosphatidylcholine => 2-Acyl-sn-glycero-3-phosphocholine. Phosphatidylcholine + H2O <=> 2-Acyl-sn-glycero-3-phosphocholine + Fatty acid (R01316, EC 3.1.1.32). Catalysed by phospholipase A1/A2: pldA.
- sn-Glycero-3-phosphocholine => sn-Glycerol 3-phosphate + Choline. sn-Glycero-3-phosphocholine + H2O <=> Choline + sn-Glycerol 3-phosphate (R01030, EC 3.1.4.46). Catalysed by glycerophosphoryl diester phosphodiesterase: glpQ (ROD_26511), ugpQ (ROD_43791).
- sn-Glycerol 3-phosphate <=> Glycerone phosphate. sn-Glycerol 3-phosphate + NAD+ <=> Glycerone phosphate + NADH + H+ (R00842, EC 1.1.1.94). Catalysed by glycerol-3-phosphate dehydrogenase (NAD(P)+): gpsA (ROD_42081).
- 1-Acyl-sn-glycerol 3-phosphate => Phosphatidate. Phosphatidate + CoA <=> 1-Acyl-sn-glycerol 3-phosphate + Acyl-CoA (R02241, EC 2.3.1.51). Catalysed by 1-acyl-sn-glycerol-3-phosphate acyltransferase: plsC (ROD_35641).
- sn-Glycerol 3-phosphate <=> Glycerone phosphate. sn-Glycerol 3-phosphate + NADP+ <=> Glycerone phosphate + NADPH + H+ (R00844, EC 1.1.1.94). Catalysed by glycerol-3-phosphate dehydrogenase (NAD(P)+): gpsA.
- sn-Glycerol 3-phosphate <=> Glycerone phosphate. sn-Glycerol 3-phosphate + FAD <=> Glycerone phosphate + FADH2 (R00848, EC 1.1.5.3). Catalysed by glycerol-3-phosphate dehydrogenase: glpA (ROD_26531), glpD (ROD_43981); glycerol-3-phosphate dehydrogenase subunit B: glpB (ROD_26541); glycerol-3-phosphate dehydrogenase subunit C: glpC (ROD_26551).
- sn-Glycerol 3-phosphate => 1-Acyl-sn-glycerol 3-phosphate. sn-Glycerol 3-phosphate + Acyl-CoA <=> 1-Acyl-sn-glycerol 3-phosphate + CoA (R00851, EC 2.3.1.15). Catalysed by glycerol-3-phosphate O-acyltransferase: plsB (ROD_37051).
- sn-Glycerol 3-phosphate => CDP-glycerol. CTP + sn-Glycerol 3-phosphate <=> Diphosphate + CDP-glycerol (R00856, EC 2.7.7.39). Catalysed by glycerol-3-phosphate cytidylyltransferase: tagD (ROD_02971).
- sn-Glycerol 3-phosphate => 1-Acyl-sn-glycerol 3-phosphate. Acyl phosphate + sn-Glycerol 3-phosphate <=> 1-Acyl-sn-glycerol 3-phosphate + Orthophosphate (R12241, EC 2.3.1.275). Catalysed by acyl phosphate:glycerol-3-phosphate acyltransferase: ROD_36041.
- Phosphatidylserine => 2-Acyl-sn-glycero-3-phosphoserine. Phosphatidylserine + H2O <=> 2-Acyl-sn-glycero-3-phosphoserine + Fatty acid (R04034, EC 3.1.1.32). Catalysed by phospholipase A1/A2: pldA.
- Ethanolamine <=> Acetaldehyde. Ethanolamine <=> Acetaldehyde + Ammonia (R00749, EC 4.3.1.7). Catalysed by ethanolamine ammonia-lyase large subunit: eutB (ROD_23981); ethanolamine ammonia-lyase small subunit: eutC (ROD_23971); ethanolamine utilization protein EutA: eutA (ROD_23991).
- Phosphatidylethanolamine => 1-Acyl-sn-glycero-3-phosphoethanolamine. Phosphatidylethanolamine + H2O <=> 1-Acyl-sn-glycero-3-phosphoethanolamine + Fatty acid (R02053, EC 3.1.1.4). Catalysed by phospholipase A1/A2: pldA.
- sn-Glycero-3-phosphoethanolamine => Ethanolamine + sn-Glycerol 3-phosphate. sn-Glycero-3-phosphoethanolamine + H2O <=> Ethanolamine + sn-Glycerol 3-phosphate (R01470, EC 3.1.4.46). Catalysed by glycerophosphoryl diester phosphodiesterase: glpQ, ugpQ.
- Phosphatidylethanolamine => 2-Acyl-sn-glycero-3-phosphoethanolamine. Phosphatidylethanolamine + H2O <=> 2-Acyl-sn-glycero-3-phosphoethanolamine + Fatty acid (R02054, EC 3.1.1.32). Catalysed by phospholipase A1/A2: pldA.
- 2-Acyl-sn-glycero-3-phosphoethanolamine => Phosphatidylethanolamine. Acyl-[acyl-carrier protein] + 2-Acyl-sn-glycero-3-phosphoethanolamine <=> Acyl-carrier protein + Phosphatidylethanolamine (R04864, EC 2.3.1.40). Catalysed by acyl-[acyl-carrier-protein]-phospholipid O-acyltransferase / long-chain-fatty-acid--[acyl-carrier-protein] ligase: aas (ROD_28791).
- CDP-diacylglycerol => Phosphatidate. CDP-diacylglycerol + H2O <=> CMP + Phosphatidate (R01797, EC 3.6.1.26). Catalysed by CDP-diacylglycerol pyrophosphatase: cdh (ROD_38321).
- CDP-diacylglycerol => Phosphatidylglycerophosphate. CDP-diacylglycerol + sn-Glycerol 3-phosphate <=> CMP + Phosphatidylglycerophosphate (R01801, EC 2.7.8.5). Catalysed by CDP-diacylglycerol---glycerol-3-phosphate 3-phosphatidyltransferase: pgsA (ROD_19671).
- Phosphatidylglycerophosphate => Phosphatidylglycerol. Phosphatidylglycerophosphate + H2O <=> Phosphatidylglycerol + Orthophosphate (R02029, EC 3.1.3.27). Catalysed by phosphatidylglycerophosphatase A: pgpA (ROD_04671); phosphatidylglycerophosphatase B: pgpB (ROD_17221); phosphatidylglycerophosphatase C: ROD_25041.
- Phosphatidylglycerol => Cardiolipin. 2 Phosphatidylglycerol <=> Cardiolipin + Glycerol (R07390, EC 2.7.8.-). Catalysed by cardiolipin synthase A/B: ROD_07891, cls (ROD_17591).
- Phosphatidylglycerol => Cardiolipin. Phosphatidylglycerol + Phosphatidylethanolamine <=> Cardiolipin + Ethanolamine (R11062, EC 2.7.8.-). Catalysed by cardiolipin synthase C: ROD_11051.

Other genes on the map:
- pldB (ROD_39291): lysophospholipase L2 [K01048; EC 3.1.1.5]

Compounds on the reference map, across all species:
Acyl-CoA; L-Serine; Acetaldehyde; sn-Glycerol 3-phosphate; Glycerone phosphate; Choline; Phosphatidylcholine; Ethanolamine; CDP-diacylglycerol; CDP-choline; Phosphatidylglycerol; Ethanolamine phosphate; Phosphatidylethanolamine; Phosphatidate; CDP-glycerol; CDP-ethanolamine; Choline phosphate; sn-Glycerol 1-phosphate; 1,2-Diacyl-sn-glycerol; sn-Glycero-3-phosphocholine; 1-Acyl-sn-glycerol 3-phosphate; 1-Phosphatidyl-D-myo-inositol; N-Methylethanolamine phosphate; sn-Glycero-3-phosphoethanolamine; Phosphatidyl-N-methylethanolamine; Acetylcholine; Phosphatidylserine; Acylglycerone phosphate; 1-Acylglycerophosphoinositol; L-Serine-phosphoethanolamine; Phosphatidylglycerophosphate; 2-Acyl-sn-glycerol 3-phosphate; 1-Acyl-sn-glycero-3-phosphocholine; 2-Acyl-sn-glycero-3-phosphocholine; Phosphatidyl-N-dimethylethanolamine; 1-Acyl-sn-glycero-3-phosphoethanolamine; 3-(O-Geranylgeranyl)-sn-glycerol 1-phosphate; 2,3-Bis-(O-geranylgeranyl)-sn-glycerol 1-phosphate; 2-Acyl-sn-glycero-3-phosphoethanolamine; 2-Acyl-sn-glycero-3-phosphoserine; Aminoacyl-phosphatidylglycerol; Cardiolipin; Triethanolamine; Diethanolamine; Phosphodimethylethanolamine; CDP-2,3-bis-(O-geranylgeranyl)-sn-glycerol; 1-Acyl-sn-glycero-3-phosphoserine; 1-Acyl-sn-glycero-3-phosphoglycerol; Monolysocardiolipin; Diacylglycerylhomoserine; Diacylglyceryl-N,N,N-trimethylhomoserine; 2,3-Bis-(O-geranylgeranyl)-sn-glycero-1-phospho-L-serine; 2,3-Bis-(O-phytanyl)-sn-glycerol 1-phosphate; Heptaprenylglyceryl phosphate; Heptaprenylglycerol; Diacetylheptaprenylglycerol

Name of this pathway: Glycerophospholipid metabolism - Citrobacter rodentium
KEGG pathway cro00564
Class: Metabolism > Lipid metabolism

Modules complete in this genome:
- Phosphatidylethanolamine (PE) biosynthesis, PA => PS => PE (M00093)

Related pathways:
- Glycolysis / Gluconeogenesis; Glycine, serine and threonine metabolism; Glycerolipid metabolism; Inositol phosphate metabolism; Ether lipid metabolism; Pyruvate metabolism
